Selenocompound metabolism in Jutongia hominis
Subsystem of 2763664.3 (emmamglass/ProbioticsAndWomensHealth), a genome-scale metabolic model of Jutongia hominis. It holds 6 reactions and 19 genes.
The model file names no subsystems; reactions are grouped by the subsystem or pathway that their identifiers have in BiGG, VMH, KEGG or MetaCyc, so a group may be only a fragment of its pathway.
The model names genes by KEGG entries, such as reh:H16_B1422. These are probably homologs, not this organism's own genes.

1. Hydrogen selenide:NADP+ oxidoreductase, EC 1.8.1.-, 1.8.1.9
   3 NADPH + Selenite + 4 H+ ⇌ 3 NADP + Selenide + 3 H2O  (cytosol)
   Genes: reh:H16_B1422 or cso:CLS_36880 or txy:Thexy_0250

2. methaneselenol:NADP+ oxidoreductase, EC 1.8.1.9
   Methylselenic acid + 2 NADPH + 3 H+ ⇌ Methaneselenol + 2 H2O + 2 NADP  (cytosol)
   Genes: reh:H16_B1422 or cso:CLS_36880 or txy:Thexy_0250

3. O-phosphorylhomoserine phosphate-lyase (adding selenocysteine), EC 2.5.1.48
   Selenocysteine + O-Phosphorylhomoserine ⇌ Selenocystathionine + Phosphate  (cytosol)
   Genes: mdu:MDUV_00370

4. Selenocystathionine L-homocysteine-lyase (deaminating), EC 4.4.1.8
   H2O + Selenocystathionine ⇌ NH3 + Pyruvate + Selenohomocysteine  (cytosol)
   Genes: cbut:ATN24_20410

5. 5-methyltetrahydropteroyltri-L-glutamate:L-selenohomocysteine Se-methyltransferase, EC 2.1.1.13, 2.1.1.14
   Selenohomocysteine + 5-Methyltetrahydropteroyltri-L-glutamate ⇌ Tetrahydropteroyltri-L-glutamate + Selenomethionine  (cytosol)
   Genes: eel:EUBELI_00661 or anr:Ana3638_11505

6. ATP:selenate adenylyltransferase, EC 2.7.7.4
   Selenate + ATP ⇌ PPi + Adenylylselenate  (cytosol)
   Genes: siw:GH266_22315 or ehl:EHLA_0131 or bju:BJ6T_83700 or mtea:DK419_27425 or bob:GN304_01215 or fpla:A4U99_03100 or rpc:RPC_4017 or coo:CCU_23270 or ctyk:CTK_C12920 or age:AA314_06455 or ere:EUBREC_2470 or pcay:FRD00_13355